Integrated stress response (ISR) signaling pathway - Pseudocitrobacter corydidari
KEGG pathway psgc04156
Organism: Pseudocitrobacter corydidari (Prokaryotes > Bacteria > Enterobacteria > Pseudocitrobacter)
The steps and any description are KEGG's general ones. This genome's genes are matched to them by orthology.
Class: Cellular Processes > Cell growth and death

[Genes]
- dnaK_2 (G163CM_28920): molecular chaperone DnaK [K04043]
- groL (G163CM_31520): 60 kDa chaperonin [K04077; EC 5.6.1.7]
- htpG (G163CM_23570): molecular chaperone HtpG [K04079]
- chaC (G163CM_09190): Glutathione-specific gamma-glutamylcyclotransferase [K07232; EC 4.3.2.7]
